Adenosylcobalamin biosynthesis in Micromonospora mirobrigensis

Class: Cofactor biosynthesis. Proteins placed by automatic annotation (unreviewed entries).

Sub-pathway: adenosylcobalamin from cob(II)yrinate a,c-diamide
Step 2 of 7: corrinoid adenosyltransferase (EC 2.5.1.17). Genes: GA0070564_103213 (A0A1C4XNA6)
  2 cob(II)alamin + reduced [electron-transfer flavoprotein] + 2 ATP = 2 adenosylcob(III)alamin + 2 triphosphate + oxidized [electron-transfer flavoprotein] + 3 H(+) [RHEA:28671]
  2 cob(II)yrinate a,c diamide + reduced [electron-transfer flavoprotein] + 2 ATP = 2 adenosylcob(III)yrinate a,c-diamide + 2 triphosphate + oxidized [electron-transfer flavoprotein] + 3 H(+) [RHEA:11528]
Step 5 of 7: adenosylcobinamide-phosphate guanylyltransferase (EC 2.7.7.62); adenosylcobinamide kinase (EC 2.7.1.156). Genes: GA0070564_1171 (A0A1C5APN7)
  adenosylcob(III)inamide phosphate + GTP + H(+) = adenosylcob(III)inamide-GDP + diphosphate [RHEA:22712]
  adenosylcob(III)inamide + ATP = adenosylcob(III)inamide phosphate + ADP + H(+) [RHEA:15769]
  adenosylcob(III)inamide + GTP = adenosylcob(III)inamide phosphate + GDP + H(+) [RHEA:15765]
Step 7 of 7: adenosylcobinamide-GDP ribazoletransferase (EC 2.7.8.26). Genes: cobS (GA0070564_11726, A0A1C5APR9)
  alpha-ribazole 5'-phosphate + adenosylcob(III)inamide-GDP = adenosylcob(III)alamin 5'-phosphate + GMP + H(+) [RHEA:23560]
  alpha-ribazole + adenosylcob(III)inamide-GDP = adenosylcob(III)alamin + GMP + H(+) [RHEA:16049]

Not placed at a step:
Other members. Genes: cobD (GA0070564_10385, A0A1C4XH51), cobQ (GA0070564_10384, A0A1C4XH55)
